Organism: Nannochloropsis salina CCMP1776. Proteins placed by automatic annotation (unreviewed entries).

Other members. Genes: NSK_004427 (A0A4D9CYK6)

Pathway: phosphatidylcholine biosynthesis (phospholipid metabolism) in Nannochloropsis salina CCMP1776.
